Galactose metabolism in Gloeobacter violaceus PCC 7421

Class: Carbohydrate metabolism. Proteins placed by automatic annotation (unreviewed entries).

Member: UDP-glucose 4-epimerase (EC 5.1.3.2). Genes: glr2820 (Q7NGR8)
  UDP-alpha-D-glucose = UDP-alpha-D-galactose [RHEA:22168]
